Organism: Aestuariispira ectoiniformans SWCN16, genome GCF_025136295.1 (Alphaproteobacteria); 7 of 10 orthologous groups of one pathway present.

- ThrA, Homoserine dehydrogenase (COG0460; EC 1.1.1.3): IF205_RS12180 (WP_259783276.1, 435 aa)
  (1) L-homoserine + NAD(+) = L-aspartate 4-semialdehyde + NADH + H(+). (2) L-homoserine + NADP(+) = L-aspartate 4-semialdehyde + NADPH + H(+)
- MetA, Homoserine O-succinyltransferase (COG1897; EC 2.3.1.46): IF205_RS20445 (WP_259781206.1, 306 aa)
  L-homoserine + succinyl-CoA = O-succinyl-L-homoserine + CoA
- MetC, Cystathionine gamma-synthase (COG0626; EC 2.5.1.48): IF205_RS10735 (WP_259779365.1, 411 aa), IF205_RS12085 (WP_259779621.1, 404 aa), IF205_RS13805 (WP_259779942.1, 385 aa), IF205_RS17540 (WP_259780646.1, 395 aa)
  O-succinyl-L-homoserine + L-cysteine = L,L-cystathionine + succinate + H(+)
- MET17, O-acetylhomoserine sulfhydrylase (COG2873; EC 2.5.1.49): IF205_RS07910 (WP_259782748.1, 433 aa), IF205_RS12310 (WP_259779664.1, 430 aa)
  O-acetyl-L-homoserine + methanethiol = L-methionine + acetate + H(+)
- MetH1, Methionine synthase I (cobalamin-dependent), methyltransferase domain (COG0646; EC 2.1.1.13): IF205_RS04815 (WP_259782159.1, 354 aa), IF205_RS06130 (WP_259782409.1, 344 aa), IF205_RS08180 (WP_259782799.1, 354 aa), IF205_RS09105 (WP_259782979.1, 298 aa)
  (6S)-5-methyl-5,6,7,8-tetrahydrofolate + L-homocysteine = (6S)-5,6,7,8-tetrahydrofolate + L-methionine
- MetH2, Methionine synthase I, cobalamin-binding domain (COG1410; EC 2.1.1.13): IF205_RS04810 (WP_259782158.1, 895 aa), IF205_RS09110 (WP_259782980.1, 301 aa)
  (6S)-5-methyl-5,6,7,8-tetrahydrofolate + L-homocysteine = (6S)-5,6,7,8-tetrahydrofolate + L-methionine
- MetK, S-adenosylmethionine synthetase (COG0192; EC 2.5.1.6): IF205_RS02200 (WP_259781656.1, 389 aa)
  L-methionine + ATP + H2O = S-adenosyl-L-methionine + phosphate + diphosphate
Not found in this genome: MET2 (COG2021), MetE (COG0620), MetK2 (COG1812)

Pathway or system: Methionine biosynthesis.
